Betaine biosynthesis via choline pathway in Saccharomonospora glauca K62

Class: Amine and polyamine biosynthesis. Proteins placed by automatic annotation (unreviewed entries).

Sub-pathway: betaine aldehyde from choline (cytochrome c reductase route)
Step 1 of 1: choline dehydrogenase (EC 1.1.99.1). Genes: SacglDRAFT_03539 (I1D624)
  choline + A = betaine aldehyde + AH2 [RHEA:17433]
